Pyrimidine synthesis in Paeniclostridium sordellii UMC4404
Subsystem of AGORA2 Paeniclostridium sordellii UMC4404, a genome-scale metabolic model of Paeniclostridium sordellii UMC4404, version 2.01. It holds 22 reactions and 16 genes.
Reactions are grouped by the subsystem they have in other AGORA2 strains.

1. Carbamoyl-Phosphate Synthase (Glutamine-Hydrolysing) (CBPS), EC 6.3.5.5
   2 ATP + L-glutamine + H2O + Bicarbonate → 2 ADP + Carbamoyl phosphate + L-glutamate + 2 H+ + phosphate  (cytoplasm)
   Genes: Paeniclostridium_sordellii_UMC4404__.RAST.CDS.3282 and Paeniclostridium_sordellii_UMC4404__.RAST.CDS.3283

2. aspartate carbamoyltransferase (ASPCT), EC 2.1.3.2
   L-aspartate + Carbamoyl phosphate → N-Carbamoyl-L-aspartate + H+ + phosphate  (cytoplasm)
   Genes: Paeniclostridium_sordellii_UMC4404__.RAST.CDS.3116

3. Dihydroorotase (DHORTS), EC 3.5.2.3
   (S)-dihydroorotate + H2O ⇌ N-Carbamoyl-L-aspartate + H+  (cytoplasm)
   Genes: Paeniclostridium_sordellii_UMC4404__.RAST.CDS.3117

4. dihydoorotic acid dehydrogenase (quinone8) (DHORD2), EC 1.3.5.2
   (S)-dihydroorotate + Ubiquinone-8 → Orotate + Ubiquinol-8  (cytoplasm)
   Genes: Paeniclostridium_sordellii_UMC4404__.RAST.CDS.3118 and Paeniclostridium_sordellii_UMC4404__.RAST.CDS.3119

5. Orotidine-5-phosphate pyrophosphate phosphoribosyltransferase (OROTPT), EC 2.4.2.10
   Orotate + 5-Phospho-alpha-D-ribose 1-diphosphate → Orotidine 5-phosphate + Diphosphate  (cytoplasm)
   Genes: Paeniclostridium_sordellii_UMC4404__.RAST.CDS.3120

6. Orotidine-5-Phosphate Decarboxylase (OMPDC), EC 4.1.1.23
   H+ + Orotidine 5-phosphate → CO2 + UMP  (cytoplasm)
   Genes: Paeniclostridium_sordellii_UMC4404__.RAST.CDS.3281

7. dihydroorotic acid (menaquinone-8) (DHORD5), EC 1.3.5.2
   (S)-dihydroorotate + Menaquinone 8 → Menaquinol 8 + Orotate  (cytoplasm)
   Genes: Paeniclostridium_sordellii_UMC4404__.RAST.CDS.3118 and Paeniclostridium_sordellii_UMC4404__.RAST.CDS.3119

8. Uridine Kinase (ATP:Uridine) (URIK1), EC 2.7.1.213, 2.7.1.48
   ATP + Uridine → ADP + H+ + UMP  (cytoplasm)
   Genes: Paeniclostridium_sordellii_UMC4404__.RAST.CDS.2375 or Paeniclostridium_sordellii_UMC4404__.RAST.CDS.3028

9. cytidine kinase (dCTP:Cytidine) (URIK10), EC 2.7.1.48
   Cytidine + dCTP → CMP + dCDP + H+  (cytoplasm)
   Genes: Paeniclostridium_sordellii_UMC4404__.RAST.CDS.2375

10. cytidine kinase (dUTP:Cytidine) (URIK11), EC 2.7.1.48
   Cytidine + dUTP → CMP + dUDP + H+  (cytoplasm)
   Genes: Paeniclostridium_sordellii_UMC4404__.RAST.CDS.2375

11. cytidine kinase (dATP:Cytidine) (URIK12), EC 2.7.1.48
   Cytidine + dATP → CMP + dADP + H+  (cytoplasm)
   Genes: Paeniclostridium_sordellii_UMC4404__.RAST.CDS.2375

12. cytidine kinase (dGTP:Cytidine) (URIK13), EC 2.7.1.48
   Cytidine + dGTP → CMP + dGDP + H+  (cytoplasm)
   Genes: Paeniclostridium_sordellii_UMC4404__.RAST.CDS.2375

13. cytidine kinase (dTTP:Cytidine) (URIK14), EC 2.7.1.48
   Cytidine + dTTP → CMP + dTDP + H+  (cytoplasm)
   Genes: Paeniclostridium_sordellii_UMC4404__.RAST.CDS.2375

14. uridine kinase (GTP:Uridine) (URIK2), EC 2.7.1.48
   GTP + Uridine → GDP + H+ + UMP  (cytoplasm)
   Genes: Paeniclostridium_sordellii_UMC4404__.RAST.CDS.2375 or Paeniclostridium_sordellii_UMC4404__.RAST.CDS.3028

15. uridine kinase (ITP:Uridine) (URIK3), EC 2.7.1.48
   ITP(3-) + Uridine → H+ + IDP(3-) + UMP  (cytoplasm)
   Genes: Paeniclostridium_sordellii_UMC4404__.RAST.CDS.2375 or Paeniclostridium_sordellii_UMC4404__.RAST.CDS.3028

16. uridine kinase (UTP:Uridine) (URIK4), EC 2.7.1.48
   Uridine + UTP → H+ + UDP + UMP  (cytoplasm)
   Genes: Paeniclostridium_sordellii_UMC4404__.RAST.CDS.2375

17. uridine kinase (dCTP:Uridine) (URIK5), EC 2.7.1.48
   dCTP + Uridine → dCDP + H+ + UMP  (cytoplasm)
   Genes: Paeniclostridium_sordellii_UMC4404__.RAST.CDS.2375

18. uridine kinase (dUTP:Uridine) (URIK6), EC 2.7.1.48
   dUTP + Uridine → dUDP + H+ + UMP  (cytoplasm)
   Genes: Paeniclostridium_sordellii_UMC4404__.RAST.CDS.2375

19. uridine kinase (dATP:Uridine) (URIK7), EC 2.7.1.48
   dATP + Uridine → dADP + H+ + UMP  (cytoplasm)
   Genes: Paeniclostridium_sordellii_UMC4404__.RAST.CDS.2375

20. uridine kinase (dGTP:Uridine) (URIK8), EC 2.7.1.48
   dGTP + Uridine → dGDP + H+ + UMP  (cytoplasm)
   Genes: Paeniclostridium_sordellii_UMC4404__.RAST.CDS.2375

21. uridine kinase (dTTP:Uridine) (URIK9), EC 2.7.1.48
   dTTP + Uridine → dTDP + H+ + UMP  (cytoplasm)
   Genes: Paeniclostridium_sordellii_UMC4404__.RAST.CDS.2375

22. yUMP synthetase (YUMPS), EC 4.2.1.70
   alpha-D-Ribose 5-phosphate + uracil ⇌ H2O + Pseudouridine 5-phosphate  (cytoplasm)
   Genes: (Paeniclostridium_sordellii_UMC4404__.RAST.CDS.419 and (Paeniclostridium_sordellii_UMC4404__.RAST.CDS.3328 or Paeniclostridium_sordellii_UMC4404__.RAST.CDS.2133)) or (unknown gene and Paeniclostridium_sordellii_UMC4404__.RAST.CDS.1763 and Paeniclostridium_sordellii_UMC4404__.RAST.CDS.2297 and unknown gene and Paeniclostridium_sordellii_UMC4404__.RAST.CDS.3048 and unknown gene)

Genes: Paeniclostridium_sordellii_UMC4404__.RAST.CDS.3116, Paeniclostridium_sordellii_UMC4404__.RAST.CDS.3282, Paeniclostridium_sordellii_UMC4404__.RAST.CDS.3283, Paeniclostridium_sordellii_UMC4404__.RAST.CDS.3118, Paeniclostridium_sordellii_UMC4404__.RAST.CDS.3119, Paeniclostridium_sordellii_UMC4404__.RAST.CDS.3117, Paeniclostridium_sordellii_UMC4404__.RAST.CDS.3281, Paeniclostridium_sordellii_UMC4404__.RAST.CDS.3120, Paeniclostridium_sordellii_UMC4404__.RAST.CDS.2375, Paeniclostridium_sordellii_UMC4404__.RAST.CDS.3028, Paeniclostridium_sordellii_UMC4404__.RAST.CDS.419, Paeniclostridium_sordellii_UMC4404__.RAST.CDS.3328, Paeniclostridium_sordellii_UMC4404__.RAST.CDS.2133, Paeniclostridium_sordellii_UMC4404__.RAST.CDS.1763, Paeniclostridium_sordellii_UMC4404__.RAST.CDS.2297, Paeniclostridium_sordellii_UMC4404__.RAST.CDS.3048